# Steroid biosynthesis - Sphingomonas aerolata
KEGG pathway saer00100
Organism: Sphingomonas aerolata (Prokaryotes > Bacteria > Alphaproteobacteria > Sphingomonas)
Projected from a reference pathway through KEGG orthologs, so not all of it need apply to this organism.
Class: Metabolism > Lipid metabolism

Reactions
* Delta7-Avenasterol => 5-Dehydroavenasterol. Delta7-Avenasterol + 2 Ferrocytochrome b5 + Oxygen + 2 H+ <=> 5-Dehydroavenasterol + 2 Ferricytochrome b5 + 2 H2O (R07486, EC 1.14.19.20). Catalysed by Delta7-sterol 5-desaturase: NEF64_03365.
* Episterol => 5-Dehydroepisterol. Episterol + 2 Ferrocytochrome b5 + Oxygen + 2 H+ <=> 5-Dehydroepisterol + 2 Ferricytochrome b5 + 2 H2O (R07491, EC 1.14.19.20). Catalysed by Delta7-sterol 5-desaturase: NEF64_03365.
* Lathosterol => 7-Dehydrocholesterol. Lathosterol + 2 Ferrocytochrome b5 + Oxygen + 2 H+ <=> 7-Dehydrocholesterol + 2 Ferricytochrome b5 + 2 H2O (R07215, EC 1.14.19.20). Catalysed by Delta7-sterol 5-desaturase: NEF64_03365.
* Episterol => 5,7,24(28)-Ergostatrienol. Episterol + 2 Ferrocytochrome b5 + Oxygen + 2 H+ <=> 5,7,24(28)-Ergostatrienol + 2 Ferricytochrome b5 + 2 H2O (R07505). Catalysed by Delta7-sterol 5-desaturase: NEF64_03365.
